Organism: Xenopus tropicalis

Ligands in cell-cell communication lists:
1. rtn4: listed by ConnectomeDB2025; inferred from the human pair; PMID 24453941
2. tafa5: listed by ConnectomeDB2025; inferred from the human pair; PMID 29453251

Receptor: s1pr2